Isoleucine, leucine, valine biosynthesis in Eleftheria terrae P9846-PB

Genome GCF_030419005.1 (Betaproteobacteria); 11 of 11 orthologous groups present.

- IlvA, Threonine deaminase (COG1171; EC 4.3.1.19): N7L95_RS01490 (WP_301258054.1, 340 aa), N7L95_RS11215 (WP_301259901.1, 533 aa), N7L95_RS18555 (WP_301256732.1, 413 aa)
  L-threonine = 2-oxobutanoate + NH4(+)
- IlvB, Acetolactate synthase large subunit (COG0028; EC 2.2.1.6): N7L95_RS01595 (WP_301258073.1, 574 aa), N7L95_RS01790 (WP_301258108.1, 597 aa), N7L95_RS23605 (WP_301257683.1, 594 aa)
  2 pyruvate + H(+) = (2S)-2-acetolactate + CO2
- IlvH, Acetolactate synthase small subunit (COG0440; EC 2.2.1.6): N7L95_RS23610 (WP_301257684.1, 163 aa)
  2 pyruvate + H(+) = (2S)-2-acetolactate + CO2
- IlvC, Ketol-acid reductoisomerase (COG0059; EC 1.1.1.86): N7L95_RS23615 (WP_301257685.1, 338 aa), N7L95_RS27735 (WP_301260869.1, 350 aa)
  (1) (2R)-2,3-dihydroxy-3-methylbutanoate + NADP(+) = (2S)-2-acetolactate + NADPH + H(+). (2) (2R,3R)-2,3-dihydroxy-3-methylpentanoate + NADP(+) = (S)-2-ethyl-2-hydroxy-3-oxobutanoate + NADPH + H(+)
- IlvD, Dihydroxyacid dehydratase (COG0129; EC 4.2.1.9): N7L95_RS12715 (WP_301255616.1, 579 aa), N7L95_RS21960 (WP_301257377.1, 604 aa), N7L95_RS23160 (WP_301257601.1, 560 aa)
  (2R)-2,3-dihydroxy-3-methylbutanoate = 3-methyl-2-oxobutanoate + H2O
- LeuA, Isopropylmalate synthase (COG0119; EC 2.3.3.13): N7L95_RS10785 (WP_301260123.1, 307 aa), N7L95_RS17160 (WP_301256478.1, 565 aa), N7L95_RS23625 (WP_301257687.1, 513 aa)
  3-methyl-2-oxobutanoate + acetyl-CoA + H2O = (2S)-2-isopropylmalate + CoA + H(+)
- LeuC, 3-isopropylmalate dehydratase large subunit (COG0065; EC 4.2.1.33): N7L95_RS22585 (WP_301257497.1, 469 aa)
  (2R,3S)-3-isopropylmalate = (2S)-2-isopropylmalate
- LeuD, 3-isopropylmalate dehydratase small subunit (COG0066; EC 4.2.1.33): N7L95_RS22590 (WP_301257498.1, 215 aa)
  (2R,3S)-3-isopropylmalate = (2S)-2-isopropylmalate
- IlvE, Branched-chain amino acid aminotransferase (COG0115; EC 2.6.1.42): N7L95_RS16345 (WP_301256318.1, 307 aa), N7L95_RS16480 (WP_301256346.1, 283 aa), N7L95_RS19030 (WP_301256826.1, 295 aa), N7L95_RS23130 (WP_301257596.1, 586 aa), N7L95_RS24740 (WP_301260287.1, 272 aa)
  L-leucine + 2-oxoglutarate = 4-methyl-2-oxopentanoate + L-glutamate
- AspB, Alanine aminotransferase (COG0436; EC 2.6.1.2): N7L95_RS00630 (WP_301257889.1, 393 aa), N7L95_RS02245 (WP_301258184.1, 404 aa), N7L95_RS04370 (WP_301258598.1, 408 aa), N7L95_RS21820 (WP_301257350.1, 392 aa), N7L95_RS22985 (WP_301257568.1, 397 aa), N7L95_RS23905 (WP_301257738.1, 405 aa)
  L-alanine + 2-oxoglutarate = pyruvate + L-glutamate
- TyrB, Aromatic amino acid transferase (COG1448; EC 2.6.1.57): N7L95_RS03030 (WP_301258335.1, 392 aa), N7L95_RS06055 (WP_301258919.1, 399 aa), N7L95_RS16435 (WP_301256336.1, 397 aa)
  an aromatic L-alpha-amino acid + 2-oxoglutarate = an aromatic oxo-acid + L-glutamate
